# Aeromonas hydrophila AL09-71

Carbohydrate-active enzymes of this genome, by CAZy family (locus or protein name [GenBank protein]).
Taxonomy ID: 1418110
Lineage: cellular organisms; Bacteria; Pseudomonadati; Pseudomonadota; Gammaproteobacteria; Aeromonadales; Aeromonadaceae; Aeromonas; Aeromonas hydrophila
Glycoside Hydrolases (GH) in 49 proteins; GlycosylTransferases (GT) in 30 proteins; Carbohydrate Esterases (CE) in 4 proteins; Auxiliary Activitys (AA) in 1 proteins; Carbohydrate-Binding Modules (CBM) in 19 proteins

GH1 (1): V428_12955 [AHX32958.1]
GH2 (2): V428_22565 (LacZ) [AHX34686.1]; V428_01125 (EbgA) [AHX30727.1]
GH3 (1): V428_14770 [AHX33289.1]
GH4 (1): V428_00660 [AHX30647.1]
GH9 (1): V428_17265 [AHX33738.1]
GH13 (6): V428_06670 [AHX31770.1]; V428_04455 [AHX31358.1]; V428_21135 [AHX34431.1]; V428_02695 [AHX31021.1]; V428_07075 [AHX31849.1]; V428_17665 [AHX33802.1]
GH18+CBM5+CBM5 (1): V428_05445 [AHX31544.1]
GH19 (1): V428_10305 [AHX32471.1]
GH19+CBM5 (1): V428_11465 [AHX32681.1]
GH20 (2): V428_08715 [AHX32168.1]; V428_17275 [AHX33740.1]
GH23 (7): V428_05330 [AHX31521.1]; V428_09990 [AHX32412.1]; V428_07070 [AHX31848.1]; V428_08865 [AHX32196.1]; V428_20965 [AHX34402.1]; V428_01925 [AHX30873.1]; V428_11005 [AHX32605.1]
GH23+CBM50+CBM50+CBM50 (1): V428_08895 [AHX32202.1]
GH24 (1): V428_05185 [AHX31496.1]
GH32 (1): V428_16610 [AHX33619.1]
GH36 (2): V428_04285 [AHX31325.1]; V428_10560 [AHX32517.1]
GH63 (1): V428_17360 [AHX33754.1]
GH73 (1): V428_15790 [AHX33471.1]
GH77 (1): V428_19875 [AHX34209.1]
GH84 (1): V428_08425 [AHX32112.1]
GH102 (1): V428_11600 [AHX32708.1]
GH103 (3): V428_08775 [AHX32180.1]; V428_18085 [AHX33884.1]; V428_12745 [AHX32920.1]
GH104 (1): V428_20425 [AHX34306.1]
GH108 (1): V428_08130 [AHX32055.1]
GHnc (3): V428_03740 [AHX31225.1]; V428_03300 [AHX31138.1]; V428_12010 [AHX32788.1]
GT1 (2): V428_18195 [AHX33904.1]; V428_04705 [AHX31403.1]
GT2 (4): V428_05515 [AHX31558.1]; V428_06685 [AHX31773.1]; V428_00940 [AHX30699.1]; V428_18770 [AHX34011.1]
GT4+CE4 (1): V428_23025 [AHX34776.1]
GT5 (1): V428_21040 [AHX34417.1]
GT9 (5): V428_00945 [AHX30700.1]; V428_23000 [AHX34771.1]; V428_00935 [AHX30698.1]; V428_23005 [AHX34772.1]; V428_00210 [AHX30566.1]
GT19 (1): V428_06540 (LpxB) [AHX31745.1]
GT25 (1): V428_23015 [AHX34774.1]
GT28 (1): V428_21450 (MurG) [AHX34488.1]
GT30 (1): V428_00950 [AHX30701.1]
GT35 (1): V428_11110 [AHX32624.1]
GT51 (4): V428_12775 [AHX32926.1]; V428_09580 [AHX32333.1]; V428_19430 [AHX34122.1]; V428_17780 [AHX33825.1]
GT83 (1): V428_05500 (ArnT) [AHX31555.1]
GT104 (1): V428_17935 [AHX33855.1]
GT119 (2): V428_21455 [AHX34489.1]; V428_18075 [AHX33883.1]
GT121 (1): V428_23020 [AHX34775.1]
GTnc (3): V428_09675 [AHX32349.1]; V428_23010 [AHX34773.1]; V428_06675 [AHX31771.1]
CE9 (2): V428_04295 [AHX31327.1]; V428_08700 (NagA) [AHX32165.1]
CE11 (1): V428_21425 (LpxC) [AHX34483.1]
AA10+CBM73 (1): V428_03280 [AHX31134.1]
CBM5+GH19+CBM73 (1): V428_05455 [AHX31546.1]
CBM34+GH13 (1): V428_22810 [AHX34733.1]
CBM41+CBM48+GH13 (1): V428_03375 [AHX31153.1]
CBM48+GH13 (3): V428_19870 [AHX34208.1]; V428_19865 [AHX34207.1]; V428_11310 [AHX32659.1]
CBM50 (2): V428_01380 [AHX30773.1]; V428_04875 [AHX31436.1]
CBM50+CBM50 (1): V428_04410 [AHX31350.1]
CBM73+GH18+CBM5 (1): V428_19005 [AHX34057.1]
CBMnc (2): V428_03590 [AHX31195.1]; V428_00140 [AHX30553.1]